Organism: Mus musculus
Source: Rat Genome Database disease ontology annotations
Evidence codes: ISO sequence orthology

Genes annotated directly (1):
- Tll1 (tolloid-like): ISO from CTD; ISO from OMIM; ISO from ClinVar PMID:10331975; 2 more

Disease: atrial heart septal defect 6
An atrial heart septal defect type 6 that has material basis in heterozygous mutation in the TLL1 gene on chromosome 4q32.
Identifier: DOID:0110111
Synonyms: ASD6; atrial septal defect 6
Parent terms: is a autosomal dominant disease; is a atrial heart septal defect
